Hydrogen sulfide biosynthesis in Paucihalobacter ruber

Class: Sulfur metabolism. Proteins placed by automatic annotation (unreviewed entries).

Sub-pathway: sulfite from sulfate
Step 2 of 3: adenylyl-sulfate kinase (EC 2.7.1.25). Genes: cysC (FJ651_06645, A0A506PJ60)
  adenosine 5'-phosphosulfate + ATP = 3'-phosphoadenylyl sulfate + ADP + H(+) [RHEA:24152]
